Organism: Nonlabens xylanidelens. Proteins placed by automatic annotation (unreviewed entries).

Member: alpha,alpha-trehalose-phosphate synthase (UDP-forming) (EC 2.4.1.15). Genes: LY01_02486 (A0A2S6IHL0)
  D-glucose 6-phosphate + UDP-alpha-D-glucose = alpha,alpha-trehalose 6-phosphate + UDP + H(+) [RHEA:18889]

Pathway: trehalose biosynthesis (glycan biosynthesis) in Nonlabens xylanidelens.
